CDP-diacylglycerol biosynthesis in Motacilla alba

Class: Phospholipid metabolism. Proteins placed by automatic annotation (unreviewed entries).

Sub-pathway: CDP-diacylglycerol from sn-glycerol 3-phosphate
Step 3 of 3: phosphatidate cytidylyltransferase (EC 2.7.7.41). Genes: Cds1 (MOTALB_R11339, A0A7K5BMS4)
  a 1,2-diacyl-sn-glycero-3-phosphate + CTP + H(+) = a CDP-1,2-diacyl-sn-glycerol + diphosphate [RHEA:16229]
  1,2-di-(5Z,8Z,11Z,14Z)-eicosatetraenoyl-sn-glycero-3-phosphate + CTP + H(+) = 1,2-di-(5Z,8Z,11Z,14Z-eicosatetraenoyl)-sn-glycero-3-cytidine-5'-diphosphate + diphosphate [RHEA:45656]
  1-octadecanoyl-2-(9Z-octadecenoyl)-sn-glycero-3-phosphate + CTP + H(+) = 1-octadecanoyl-2-(9Z-octadecenoyl)-sn-glycero-3-cytidine-5'-diphosphate + diphosphate [RHEA:45664]
  1-octadecanoyl-2-(9Z,12Z-octadecadienoyl)-sn-glycero-3-phosphate + CTP + H(+) = 1-octadecanoyl-2-(9Z,12Z-octadecadienoyl)-sn-glycero-3-cytidine-5'-diphosphate + diphosphate [RHEA:45660]
  1,2-di-(9Z,12Z-octadecadienoyl)-sn-glycero-3-phosphate + CTP + H(+) = 1,2-di-(9Z,12Z-octadecadienoyl)-sn-glycero-3-cytidine-5'-diphosphate + diphosphate [RHEA:45672]
  1-hexadecanoyl-2-(5Z,8Z,11Z,14Z-eicosatetraenoyl)-sn-glycero-3-phosphate + CTP + H(+) = 1-hexadecanoyl-2-(5Z,8Z,11Z,14Z-eicosatetraenoyl)-sn-glycero-3-cytidine-5'-diphosphate + diphosphate [RHEA:45652]
  1,2-di-(9Z-octadecenoyl)-sn-glycero-3-phosphate + CTP + H(+) = 1,2-di-(9Z-octadecenoyl)-sn-glycero-3-cytidine-5'-diphosphate + diphosphate [RHEA:45676]
  1-octadecanoyl-2-(5Z,8Z,11Z,14Z-eicosatetraenoyl)-sn-glycero-3-phosphate + CTP + H(+) = 1-octadecanoyl-2-(5Z,8Z,11Z,14Z-eicosatetraenoyl)-sn-glycero-3-cytidine-5'-diphosphate + diphosphate [RHEA:45648]
  1-octadecanoyl-2-(4Z,7Z,10Z,13Z,16Z,19Z-docosahexaenoyl)-sn-glycero-3-phosphate + CTP + H(+) = 1-octadecanoyl-2-(4Z,7Z,10Z,13Z,16Z,19Z-docosahexaenoyl)-sn-glycero-3-cytidine-5'-diphosphate + diphosphate [RHEA:45668]
Step 3 of 3: phosphatidate cytidylyltransferase (EC 2.7.7.41). Genes: Cds2 (MOTALB_R14461, A0A7K5C8F1)
  a 1,2-diacyl-sn-glycero-3-phosphate + CTP + H(+) = a CDP-1,2-diacyl-sn-glycerol + diphosphate [RHEA:16229]
  1-octadecanoyl-2-(9Z-octadecenoyl)-sn-glycero-3-phosphate + CTP + H(+) = 1-octadecanoyl-2-(9Z-octadecenoyl)-sn-glycero-3-cytidine-5'-diphosphate + diphosphate [RHEA:45664]
  1-octadecanoyl-2-(5Z,8Z,11Z,14Z-eicosatetraenoyl)-sn-glycero-3-phosphate + CTP + H(+) = 1-octadecanoyl-2-(5Z,8Z,11Z,14Z-eicosatetraenoyl)-sn-glycero-3-cytidine-5'-diphosphate + diphosphate [RHEA:45648]
  1-octadecanoyl-2-(4Z,7Z,10Z,13Z,16Z,19Z-docosahexaenoyl)-sn-glycero-3-phosphate + CTP + H(+) = 1-octadecanoyl-2-(4Z,7Z,10Z,13Z,16Z,19Z-docosahexaenoyl)-sn-glycero-3-cytidine-5'-diphosphate + diphosphate [RHEA:45668]
  1,2-di-(9Z,12Z-octadecadienoyl)-sn-glycero-3-phosphate + CTP + H(+) = 1,2-di-(9Z,12Z-octadecadienoyl)-sn-glycero-3-cytidine-5'-diphosphate + diphosphate [RHEA:45672]
  1-octadecanoyl-2-(9Z,12Z-octadecadienoyl)-sn-glycero-3-phosphate + CTP + H(+) = 1-octadecanoyl-2-(9Z,12Z-octadecadienoyl)-sn-glycero-3-cytidine-5'-diphosphate + diphosphate [RHEA:45660]
  1,2-di-(5Z,8Z,11Z,14Z)-eicosatetraenoyl-sn-glycero-3-phosphate + CTP + H(+) = 1,2-di-(5Z,8Z,11Z,14Z-eicosatetraenoyl)-sn-glycero-3-cytidine-5'-diphosphate + diphosphate [RHEA:45656]
  1,2-di-(9Z-octadecenoyl)-sn-glycero-3-phosphate + CTP + H(+) = 1,2-di-(9Z-octadecenoyl)-sn-glycero-3-cytidine-5'-diphosphate + diphosphate [RHEA:45676]
  1-hexadecanoyl-2-(5Z,8Z,11Z,14Z-eicosatetraenoyl)-sn-glycero-3-phosphate + CTP + H(+) = 1-hexadecanoyl-2-(5Z,8Z,11Z,14Z-eicosatetraenoyl)-sn-glycero-3-cytidine-5'-diphosphate + diphosphate [RHEA:45652]

Not placed at a step:
Other members. Genes: Tamm41 (MOTALB_R00879, A0A7K5C9J3)
